Chorismate biosynthesis in Actinomyces urogenitalis DSM 15434

Class: Metabolic intermediate biosynthesis. Proteins placed by automatic annotation (unreviewed entries).

Sub-pathway: chorismate from D-erythrose 4-phosphate and phosphoenolpyruvate
Step 1 of 7: 3-deoxy-7-phosphoheptulonate synthase (EC 2.5.1.54). Genes: HMPREF0058_0298 (C0W354)
  D-erythrose 4-phosphate + phosphoenolpyruvate + H2O = 7-phospho-2-dehydro-3-deoxy-D-arabino-heptonate + phosphate [RHEA:14717]
Step 2 of 7: 3-dehydroquinate synthase (EC 4.2.3.4); shikimate kinase (EC 2.7.1.71). Genes: aroB (HMPREF0058_0474, C0W3N0)
  7-phospho-2-dehydro-3-deoxy-D-arabino-heptonate = 3-dehydroquinate + phosphate [RHEA:21968]
  shikimate + ATP = 3-phosphoshikimate + ADP + H(+) [RHEA:13121]
Step 7 of 7: chorismate synthase (EC 4.2.3.5). Genes: aroC (HMPREF0058_0475, C0W3N1)
  5-O-(1-carboxyvinyl)-3-phosphoshikimate = chorismate + phosphate [RHEA:21020]
